Siroheme biosynthesis in Botrytis cinerea B05.10

Class: Porphyrin-containing compound metabolism. Proteins placed by automatic annotation (unreviewed entries).

Sub-pathway: sirohydrochlorin from precorrin-2
Step 1 of 1: precorrin-2 dehydrogenase (EC 1.3.1.76). Genes: Bcmet8 (BCIN_12g05710, A0A384JZN8)
  precorrin-2 + NAD(+) = sirohydrochlorin + NADH + 2 H(+) [RHEA:15613]
